AGORA2 Blautia producta ERR2221380: Valine, leucine, and isoleucine metabolism
Organism: Blautia producta ERR2221380
21 reactions and 15 genes.

1. (R)-2,3-Dihydroxy-3-methylpentanoate:NADP+ oxidoreductase (23DHMPO), EC 1.1.1.86
   (R)-2,3-Dihydroxy-3-methylpentanoate + Nicotinamide adenine dinucleotide phosphate ⇌ (R)-3-Hydroxy-3-methyl-2-oxopentanoate + proton + Nicotinamide adenine dinucleotide phosphate - reduced  (cytosol)
   Genes: ERR2221380.contigs.RAST.CDS.5292

2. (S)-2-Aceto-2-hydroxybutanoate isomerase (2AHBUTI), EC 1.1.1.86, 5.4.99.3
   (S)-2-Aceto-2-hydroxybutanoate ⇌ (R)-3-Hydroxy-3-methyl-2-oxopentanoate  (cytosol)
   Genes: ERR2221380.contigs.RAST.CDS.5292

3. dihydroxy-acid dehydratase (2,3-dihydroxy-3-methylbutanoate) (DHAD1), EC 4.2.1.9
   (R)-2,3-Dihydroxy-3-methylbutanoate → 3-methyl-2-oxobutanoate + Water  (cytosol)
   Genes: ERR2221380.contigs.RAST.CDS.941 or ERR2221380.contigs.RAST.CDS.3300 or ERR2221380.contigs.RAST.CDS.5457 or ERR2221380.contigs.RAST.CDS.2016

4. 3-methyl-2-oxobutanoate synthase (3MOBS), EC 2.3.3.13, 4.1.3.12
   3-Carboxy-3-hydroxy-4-methylpentanoate + Coenzyme A + proton ⇌ 3-methyl-2-oxobutanoate + Acetyl-CoA + Water  (cytosol)
   Genes: ERR2221380.contigs.RAST.CDS.5316

5. Valine Transaminase (VALTA), EC 2.6.1.42, 2.6.1.6
   2-Oxoglutarate + L-valine ⇌ 3-methyl-2-oxobutanoate + L-glutamate  (cytosol)
   Genes: ERR2221380.contigs.RAST.CDS.2740

6. Isoleucine Transaminase (ILETA), EC 2.6.1.42
   2-Oxoglutarate + L-isoleucine ⇌ 3-methyl-2-oxopentanoate + L-glutamate  (cytosol)
   Genes: ERR2221380.contigs.RAST.CDS.2740

7. 2-oxoisovalerate dehydrogenase (acylating; 3-methyl-2-oxopentanoate) (OIVD3), EC 1.2.1.25
   3-methyl-2-oxopentanoate + Coenzyme A + Nicotinamide adenine dinucleotide → 2-methylbutanoyl-CoA(4-) + Carbon dioxide + Nicotinamide adenine dinucleotide - reduced  (cytosol)

8. Leucine Transaminase (LEUTA), EC 2.6.1.42, 2.6.1.6, 2.6.1.67
   2-Oxoglutarate + L-leucine ⇌ 4-methyl-2-oxopentanoate + L-glutamate  (cytosol)
   Genes: ERR2221380.contigs.RAST.CDS.2740

9. 2-oxoisovalerate dehydrogenase (acylating; 4-methyl-2-oxopentaoate) (OIVD1r), EC 1.2.1.25
   4-methyl-2-oxopentanoate + Coenzyme A + Nicotinamide adenine dinucleotide ⇌ Carbon dioxide + Isovaleryl-CoA + Nicotinamide adenine dinucleotide - reduced  (cytosol)

10. Dihydroxy-acid dehydratase (2,3-dihydroxy-3-methylpentanoate) (DHAD2), EC 4.2.1.9
   (R)-2,3-Dihydroxy-3-methylpentanoate → 3-methyl-2-oxopentanoate + Water  (cytosol)
   Genes: ERR2221380.contigs.RAST.CDS.941 or ERR2221380.contigs.RAST.CDS.5457 or ERR2221380.contigs.RAST.CDS.3300 or ERR2221380.contigs.RAST.CDS.2016

11. 3-isopropylmalate dehydrogenase (EC 1.1.1.85) (IPMDr)
   3-Carboxy-2-hydroxy-4-methylpentanoate + Nicotinamide adenine dinucleotide ⇌ 3-Carboxy-4-methyl-2-oxopentanoate + proton + Nicotinamide adenine dinucleotide - reduced  (cytosol)
   Genes: ERR2221380.contigs.RAST.CDS.2015

12. 3-isopropylmalate dehydratase (IPPMIa), EC 4.2.1.33
   3-Carboxy-2-hydroxy-4-methylpentanoate ⇌ 2-Isopropylmaleate + Water  (cytosol)
   Genes: ERR2221380.contigs.RAST.CDS.5295 or ERR2221380.contigs.RAST.CDS.5294 or (ERR2221380.contigs.RAST.CDS.5294 and ERR2221380.contigs.RAST.CDS.5295)

13. 2-isopropylmalate hydratase (IPPMIb), EC 4.2.1.33
   2-Isopropylmaleate + Water ⇌ 3-Carboxy-3-hydroxy-4-methylpentanoate  (cytosol)
   Genes: ERR2221380.contigs.RAST.CDS.5295 or ERR2221380.contigs.RAST.CDS.5294 or (ERR2221380.contigs.RAST.CDS.5295 and ERR2221380.contigs.RAST.CDS.5294)

14. ketol-acid reductoisomerase (2,3-dihydroxy-3-methylbutanoate) (KARA1), EC 1.1.1.86
   (R)-2,3-Dihydroxy-3-methylbutanoate + Nicotinamide adenine dinucleotide phosphate ⇌ (S)-2-Acetolactate + proton + Nicotinamide adenine dinucleotide phosphate - reduced  (cytosol)
   Genes: ERR2221380.contigs.RAST.CDS.5292

15. 2-Acetolactate pyruvate-lyase (carboxylating) (ACLS_b), EC 2.2.1.6
   (S)-2-Acetolactate + Thiamine diphosphate ⇌ Hydroxy ethyl Thiamin diphosphate + Pyruvate  (cytosol)
   Genes: (ERR2221380.contigs.RAST.CDS.1785 or ERR2221380.contigs.RAST.CDS.5291) and (ERR2221380.contigs.RAST.CDS.2017 or ERR2221380.contigs.RAST.CDS.1784)

16. (S)-2-Aceto-2-hydroxybutanoate pyruvate-lyase (carboxylating) (ACHBPL), EC 2.2.1.6
   2-Oxobutanoate + Hydroxy ethyl Thiamin diphosphate ⇌ (S)-2-Aceto-2-hydroxybutanoate + Thiamine diphosphate  (cytosol)
   Genes: (ERR2221380.contigs.RAST.CDS.1784 or ERR2221380.contigs.RAST.CDS.2017) and (ERR2221380.contigs.RAST.CDS.5291 or ERR2221380.contigs.RAST.CDS.1785)

17. pyruvatethiamin diphosphate acetaldehydetransferase (ACLS_a), EC 2.2.1.6
   proton + Pyruvate + Thiamine diphosphate → Carbon dioxide + Hydroxy ethyl Thiamin diphosphate  (cytosol)
   Genes: (ERR2221380.contigs.RAST.CDS.5291 or ERR2221380.contigs.RAST.CDS.1785) and (ERR2221380.contigs.RAST.CDS.1784 or ERR2221380.contigs.RAST.CDS.2017)

18. (S)-2-Acetolactate isomerase (ALACI), EC 5.4.99.3, 1.1.1.86
   (S)-2-Acetolactate ⇌ 2-Oxo-3-hydroxyisovalerate  (cytosol)
   Genes: ERR2221380.contigs.RAST.CDS.5292

19. ketol-acid reductoisomerase (2,3-dihydroxy-3-methylbutanoate) (KARA3), EC 1.1.1.86
   (R)-2,3-Dihydroxy-3-methylbutanoate + Nicotinamide adenine dinucleotide phosphate ⇌ 2-Oxo-3-hydroxyisovalerate + proton + Nicotinamide adenine dinucleotide phosphate - reduced  (cytosol)
   Genes: ERR2221380.contigs.RAST.CDS.5292

20. methylmalonate-semialdehyde dehydrogenase (MMSAD1), EC 1.2.1.27
   2-methyl-3-oxopropanoate + Coenzyme A + Nicotinamide adenine dinucleotide → Carbon dioxide + Nicotinamide adenine dinucleotide - reduced + Propanoyl-CoA  (cytosol)
   Genes: ERR2221380.contigs.RAST.CDS.4719

21. methylmalonate-semialdehyde dehydrogenase (malonic semialdehyde) (MMSAD3), EC 1.2.1.27
   Coenzyme A + 3-oxopropanoate + Nicotinamide adenine dinucleotide → Acetyl-CoA + Carbon dioxide + Nicotinamide adenine dinucleotide - reduced  (cytosol)
   Genes: ERR2221380.contigs.RAST.CDS.4719

Genes: ERR2221380.contigs.RAST.CDS.5292, ERR2221380.contigs.RAST.CDS.5316, ERR2221380.contigs.RAST.CDS.1784, ERR2221380.contigs.RAST.CDS.2017, ERR2221380.contigs.RAST.CDS.5291, ERR2221380.contigs.RAST.CDS.1785, ERR2221380.contigs.RAST.CDS.941, ERR2221380.contigs.RAST.CDS.3300, ERR2221380.contigs.RAST.CDS.5457, ERR2221380.contigs.RAST.CDS.2016, ERR2221380.contigs.RAST.CDS.2740, ERR2221380.contigs.RAST.CDS.2015, ERR2221380.contigs.RAST.CDS.5295, ERR2221380.contigs.RAST.CDS.5294, ERR2221380.contigs.RAST.CDS.4719